RNA polymerase in Maribellus comscasis WC007

Genome GCF_009762775.1 (Bacteroidota); 6 of 16 orthologous groups present.

- RpoA, DNA-directed RNA polymerase, alpha subunit/40 kD subunit (COG0202): GM418_RS03835 (WP_158863318.1, 330 aa)
- RpoB, DNA-directed RNA polymerase, beta subunit/140 kD subunit (COG0085): GM418_RS05260 (WP_158863868.1, 1269 aa)
- RpoC, DNA-directed RNA polymerase, beta' subunit/160 kD subunit (COG0086): GM418_RS05255 (WP_158863866.1, 1419 aa)
- RpoD, DNA-directed RNA polymerase, sigma subunit (sigma70/sigma32) (COG0568): GM418_RS04810 (WP_158863693.1, 286 aa), GM418_RS21385 (WP_158869262.1, 172 aa), GM418_RS21395 (WP_158869264.1, 285 aa), GM418_RS22730 (WP_158869503.1, 288 aa)
- RpoE, DNA-directed RNA polymerase specialized sigma subunit, sigma24 family (COG1595): GM418_RS00670 (WP_158862173.1, 192 aa), GM418_RS00730 (WP_158862195.1, 194 aa), GM418_RS01610 (WP_158862504.1, 197 aa), GM418_RS01725 (WP_158862535.1, 196 aa), GM418_RS01750 (WP_217447682.1, 197 aa), GM418_RS02050 (WP_158862654.1, 196 aa), GM418_RS02405 (WP_158862784.1, 214 aa), GM418_RS02520 (WP_158862824.1, 194 aa), GM418_RS02560 (WP_158862838.1, 176 aa), GM418_RS02860 (WP_158862956.1, 192 aa), GM418_RS03450 (WP_158863179.1, 169 aa), GM418_RS03705 (WP_158863266.1, 208 aa), GM418_RS03750 (WP_158863284.1, 196 aa), GM418_RS04330 (WP_158863510.1, 184 aa), GM418_RS04860 (WP_158863713.1, 188 aa), GM418_RS06310 (WP_217447717.1, 189 aa), GM418_RS06520 (WP_158864337.1, 178 aa), GM418_RS07200 (WP_158864596.1, 196 aa), GM418_RS07270 (WP_158864624.1, 191 aa), GM418_RS07330 (WP_158864647.1, 194 aa), GM418_RS07375 (WP_158864661.1, 190 aa), GM418_RS07440 (WP_158864684.1, 203 aa), GM418_RS07520 (WP_158864714.1, 200 aa), GM418_RS08310 (WP_158865003.1, 199 aa), GM418_RS08380 (WP_158865031.1, 190 aa), GM418_RS08420 (WP_158865047.1, 208 aa), GM418_RS08585 (WP_158865108.1, 195 aa), GM418_RS08705 (WP_158865156.1, 171 aa), GM418_RS09250 (WP_158865364.1, 195 aa), GM418_RS09940 (WP_158865615.1, 186 aa), GM418_RS10275 (WP_158865740.1, 194 aa), GM418_RS10545 (WP_158865838.1, 195 aa), GM418_RS11280 (WP_158866096.1, 161 aa), GM418_RS11450 (WP_158866160.1, 194 aa), GM418_RS11490 (WP_158866166.1, 201 aa), GM418_RS12215 (WP_158866509.1, 193 aa), GM418_RS12305 (WP_281350292.1, 179 aa), GM418_RS13105 (WP_158866979.1, 183 aa), GM418_RS13235 (WP_158867040.1, 196 aa), GM418_RS13490 (WP_158867140.1, 189 aa), GM418_RS14000 (WP_158867334.1, 179 aa), GM418_RS14160 (WP_158867388.1, 195 aa), GM418_RS14305 (WP_158867444.1, 200 aa), GM418_RS14710 (WP_158867594.1, 162 aa), GM418_RS14880 (WP_158867658.1, 169 aa), GM418_RS15430 (WP_158867871.1, 189 aa), GM418_RS15470 (WP_158867885.1, 194 aa), GM418_RS15610 (WP_158867940.1, 191 aa), GM418_RS16145 (WP_158868135.1, 202 aa), GM418_RS16290 (WP_158868192.1, 183 aa), GM418_RS16330 (WP_158868209.1, 186 aa), GM418_RS16515 (WP_158868276.1, 201 aa), GM418_RS17590 (WP_158868561.1, 196 aa), GM418_RS17695 (WP_158868580.1, 182 aa), GM418_RS18135 (WP_217447514.1, 195 aa), GM418_RS18315 (WP_158868696.1, 187 aa), GM418_RS18535 (WP_158868736.1, 196 aa), GM418_RS18580 (WP_158868744.1, 194 aa), GM418_RS18605 (WP_158868749.1, 172 aa), GM418_RS18685 (WP_158868765.1, 204 aa), GM418_RS19220 (WP_158868864.1, 194 aa), GM418_RS19625 (WP_246222745.1, 173 aa), GM418_RS20680 (WP_158869132.1, 162 aa), GM418_RS21025 (WP_158869194.1, 184 aa), GM418_RS21570 (WP_158869295.1, 192 aa), GM418_RS21595 (WP_158869299.1, 195 aa), GM418_RS21885 (WP_158869347.1, 187 aa), GM418_RS21920 (WP_158869353.1, 200 aa), GM418_RS21980 (WP_158869364.1, 166 aa), GM418_RS22190 (WP_158869403.1, 194 aa), GM418_RS22610 (WP_158869482.1, 195 aa), GM418_RS23150 (WP_158869580.1, 160 aa), GM418_RS24265 (WP_158869784.1, 187 aa), GM418_RS24320 (WP_158869793.1, 197 aa), GM418_RS24615 (WP_158869872.1, 198 aa), GM418_RS24695 (WP_158869914.1, 195 aa), GM418_RS25845 (WP_158870344.1, 201 aa), GM418_RS25860 (WP_158870348.1, 195 aa), GM418_RS25965 (WP_158870390.1, 77 aa), GM418_RS26070 (WP_158870432.1, 161 aa), GM418_RS26140 (WP_158870458.1, 187 aa), GM418_RS26985 (WP_158870774.1, 195 aa), GM418_RS27035 (WP_158870795.1, 186 aa), GM418_RS27155 (WP_158870842.1, 232 aa), GM418_RS28310 (WP_158871282.1, 189 aa), GM418_RS28935 (WP_158871533.1, 195 aa), GM418_RS29105 (WP_158871591.1, 194 aa), GM418_RS29990 (WP_158871902.1, 195 aa), GM418_RS30325 (WP_158872007.1, 191 aa), GM418_RS30815 (WP_158872152.1, 166 aa), GM418_RS31060 (WP_158872246.1, 193 aa), GM418_RS31240 (WP_158872315.1, 188 aa), GM418_RS31270 (WP_158872327.1, 195 aa)
- RpoN, DNA-directed RNA polymerase specialized sigma subunit, sigma54 homolog (COG1508): GM418_RS08900 (WP_158865231.1, 484 aa)
Not found in this genome: RpoE (COG3343), RpoEps (COG5503), RpoF (COG1460), RpoZ (COG1758), FliA (COG1191), RPB5 (COG2012), RPB7 (COG1095), RPB9 (COG1594), RPB11 (COG1761), RPC10 (COG1996)
